Murein Recycling in Pseudoalteromonas luteoviolacea S4054249
Subsystem of EMBL GEMs Pseudoalteromonas luteoviolacea S4054249, a genome-scale metabolic model of Pseudoalteromonas luteoviolacea S4054249. It holds 30 reactions and 21 genes.
The model file names no subsystems; reactions are grouped by the subsystem or pathway that their identifiers have in BiGG, VMH, KEGG or MetaCyc, so a group may be only a fragment of its pathway.

1. D-alanine-D-alanine dipeptidase, EC 3.4.13.22
   D-Alanyl-D-alanine + H2O → 2 D-Alanine  (cytosol)
   Genes: WP_052961010.1

2. L-alanyl-gamma-L-glutamate peptidase, EC 3.4.13.18
   L-alanine-L-glutamate + H2O → L-Alanine + L-Glutamate  (cytosol)
   Genes: WP_046358106.1

3. Murein D,D-endopeptidase (murein4px4px4p) (periplasm)
   H2O + Three disacharide linked murein units (tetrapeptide crosslinked tetrapeptide (A2pm->D-ala) & tetrapeptide corsslinked tetrapeptide (A2pm->D-ala)) (middle of chain) → Three disacharide linked murein units (tetrapeptide crosslinked tetrapeptide (A2pm->D-ala), one uncrosslinked tetrapaptide) (middle of chain)  (periplasm)

4. Murein lytic transglycosylase (murein4px4p4p) (periplasm)
   Three disacharide linked murein units (tetrapeptide crosslinked tetrapeptide (A2pm->D-ala), one uncrosslinked tetrapaptide) (middle of chain) → N-Acetyl-D-glucosamine(anhydrous)N-Acetylmuramyl-tetrapeptide + Two disacharide linked murein units, tetrapeptide corsslinked tetrapeptide (A2pm->D-ala) (middle of chain)  (periplasm)
   Genes: WP_046354355.1 or WP_046354463.1 or WP_046356057.1 or WP_046357220.1 or WP_046358230.1

5. N-Acetyl-D-glucosamine(anhydrous)N-Acetylmuramyl-tetrapeptide amidase (periplasm)
   N-Acetyl-D-glucosamine(anhydrous)N-Acetylmuramyl-tetrapeptide + H2O → L-alanine-D-glutamate-meso-2,6-diaminoheptanedioate-D-alanine + N-Acetyl-D-glucosamine(anhydrous)N-Acetylmuramic acid  (periplasm)
   Genes: WP_046356955.1

6. Tetrapeptide L,D-carboxypeptidase (periplasm)
   L-alanine-D-glutamate-meso-2,6-diaminoheptanedioate-D-alanine + H2O → L-alanine-D-glutamate-meso-2,6-diaminoheptanedioate + D-Alanine  (periplasm)

7. Tripeptide (LalaDgluMdap) transport via ABC system (periplasm)
   ATP [cytosol] + H2O [cytosol] + L-alanine-D-glutamate-meso-2,6-diaminoheptanedioate [periplasm] → L-alanine-D-glutamate-meso-2,6-diaminoheptanedioate [cytosol] + ADP [cytosol] + H+ [cytosol] + Phosphate [cytosol]

8. UDP-N-acetylmuramate:L-alanyl-gamma-D-glutamyl-meso-diaminopimelate ligase
   L-alanine-D-glutamate-meso-2,6-diaminoheptanedioate + ATP + UDP-N-acetylmuramate → ADP + H+ + Phosphate + UDP-N-acetylmuramoyl-L-alanyl-D-gamma-glutamyl-meso-2,6-diaminopimelate  (cytosol)
   Genes: WP_046354197.1

9. GlcNAc-anhMurNAc transport in via proton symport (periplasm)
   N-Acetyl-D-glucosamine(anhydrous)N-Acetylmuramic acid [periplasm] + H+ [periplasm] → N-Acetyl-D-glucosamine(anhydrous)N-Acetylmuramic acid [cytosol] + H+ [cytosol]
   Genes: WP_046354412.1

10. N-Acetyl-D-glucosamine(anhydrous)N-Acetylmuramyl beta -1,4-N-acetylglucosaminidase
   N-Acetyl-D-glucosamine(anhydrous)N-Acetylmuramic acid + H2O → N-Acetyl-D-glucosamine + 1,6-anhydrous-N-Acetylmuramate  (cytosol)

11. N-acetylglucosamine kinase, EC 2.7.1.59
   N-Acetyl-D-glucosamine + ATP → N-Acetyl-D-glucosamine 6-phosphate + ADP + H+  (cytosol)
   Genes: WP_052961107.1

12. 1,6-anhydrous-N-Acetylmuramate kinase
   1,6-anhydrous-N-Acetylmuramate + ATP + H2O → N-acetylmuramate 6-phosphate + ADP + H+  (cytosol)
   Genes: WP_046358238.1

13. GlcNAc-anhMurNAc tetrapeptide transport in via proton symport (periplasm)
   N-Acetyl-D-glucosamine(anhydrous)N-Acetylmuramyl-tetrapeptide [periplasm] + H+ [periplasm] → N-Acetyl-D-glucosamine(anhydrous)N-Acetylmuramyl-tetrapeptide [cytosol] + H+ [cytosol]
   Genes: WP_046354412.1

14. N-Acetyl-D-glucosamine(anhydrous)N-Acetylmuramyl-tetrapeptide amidase
   N-Acetyl-D-glucosamine(anhydrous)N-Acetylmuramyl-tetrapeptide + H2O → L-alanine-D-glutamate-meso-2,6-diaminoheptanedioate-D-alanine + N-Acetyl-D-glucosamine(anhydrous)N-Acetylmuramic acid  (cytosol)
   Genes: WP_046356872.1

15. Tetrapeptide L,D-carboxypeptidase
   L-alanine-D-glutamate-meso-2,6-diaminoheptanedioate-D-alanine + H2O → L-alanine-D-glutamate-meso-2,6-diaminoheptanedioate + D-Alanine  (cytosol)
   Genes: WP_046354043.1

16. UDP-N-acetylmuramate:L-alanyl-gamma-D-glutamyl-meso-diaminopimelate-D-alanine ligase
   L-alanine-D-glutamate-meso-2,6-diaminoheptanedioate-D-alanine + ATP + UDP-N-acetylmuramate → ADP + H+ + Phosphate + UDP-N-acetylmuramoyl-L-alanyl-D-gamma-glutamyl-meso-2,6-diaminopimelate-D-alanine  (cytosol)
   Genes: WP_046354197.1

17. UDP-N-acetylmuramoyl-L-alanyl-D-gamma-glutamyl-meso-2,6-diaminopimelate-D-alanine L,D-carboxypeptidase
   H2O + UDP-N-acetylmuramoyl-L-alanyl-D-gamma-glutamyl-meso-2,6-diaminopimelate-D-alanine → D-Alanine + UDP-N-acetylmuramoyl-L-alanyl-D-gamma-glutamyl-meso-2,6-diaminopimelate  (cytosol)
   Genes: WP_046354043.1

18. N-Acetyl-D-glucosamine(anhydrous)N-Acetylmuramyl-tetrapeptide L,D-carboxypeptidase
   N-Acetyl-D-glucosamine(anhydrous)N-Acetylmuramyl-tetrapeptide + H2O → D-Alanine + N-Acetyl-D-glucosamine(anhydrous)N-Acetylmuramyl-tripeptide  (cytosol)
   Genes: WP_046354043.1

19. N-Acetyl-D-glucosamine(anhydrous)N-Acetylmuramyl-tripeptide amidase
   N-Acetyl-D-glucosamine(anhydrous)N-Acetylmuramyl-tripeptide + H2O → L-alanine-D-glutamate-meso-2,6-diaminoheptanedioate + N-Acetyl-D-glucosamine(anhydrous)N-Acetylmuramic acid  (cytosol)
   Genes: WP_046356872.1

20. N-Acetyl-D-glucosamine(anhydrous)N-Acetylmuramyl-tetrapeptide beta -1,4-N-acetylglucosaminidase
   N-Acetyl-D-glucosamine(anhydrous)N-Acetylmuramyl-tetrapeptide + H2O → N-Acetyl-D-glucosamine + 1,6-anhydrous-N-Acetylmuramyl-tetrapeptide  (cytosol)

21. Anhydrous-N-Acetylmuramyl-tetrapeptide amidase
   1,6-anhydrous-N-Acetylmuramyl-tetrapeptide + H2O → L-alanine-D-glutamate-meso-2,6-diaminoheptanedioate-D-alanine + 1,6-anhydrous-N-Acetylmuramate  (cytosol)
   Genes: WP_046356872.1

22. Anhydrous-N-Acetylmuramyl-tetrapeptide L,D-carboxypeptidase
   1,6-anhydrous-N-Acetylmuramyl-tetrapeptide + H2O → D-Alanine + 1,6-anhydrous-N-Acetylmuramyl-tripeptide  (cytosol)
   Genes: WP_046354043.1

23. Anhydrous-N-Acetylmuramyl-tripeptide amidase
   1,6-anhydrous-N-Acetylmuramyl-tripeptide + H2O → L-alanine-D-glutamate-meso-2,6-diaminoheptanedioate + 1,6-anhydrous-N-Acetylmuramate  (cytosol)
   Genes: WP_046356872.1

24. Murein D,D-endopeptidase (murein4px4p) (periplasm)
   H2O + Two disacharide linked murein units, tetrapeptide corsslinked tetrapeptide (A2pm->D-ala) (middle of chain) → Two linked disacharide tetrapeptide murein units (uncrosslinked, middle of chain)  (periplasm)

25. Murein lytic transglycosylase (murein4p4p) (periplasm)
   Two linked disacharide tetrapeptide murein units (uncrosslinked, middle of chain) → 2 N-Acetyl-D-glucosamine(anhydrous)N-Acetylmuramyl-tetrapeptide  (periplasm)
   Genes: WP_046354355.1 or WP_046354463.1 or WP_046356057.1 or WP_046357220.1 or WP_046358230.1

26. Murein L,D-endopeptidase (murein5px3p) (periplasm)
   H2O + Two disacharide linked murein units, pentapeptide corsslinked tripeptide (A2pm->A2pm) (middle of chain) → Two linked disacharide pentapeptide and tripeptide murein units (uncrosslinked, middle of chain)  (periplasm)
   Genes: WP_046356422.1 or WP_046356612.1 or WP_046357023.1 or WP_046357433.1 or WP_052960818.1 or WP_080928323.1 or WP_080928378.1

27. Murein lytic transglycosylase (murein4p3p) (periplasm)
   Two linked disacharide tetrapeptide and tripeptide murein units (uncrosslinked, middle of chain) → N-Acetyl-D-glucosamine(anhydrous)N-Acetylmuramyl-tripeptide + N-Acetyl-D-glucosamine(anhydrous)N-Acetylmuramyl-tetrapeptide  (periplasm)
   Genes: WP_046354355.1 or WP_046354463.1 or WP_046356057.1 or WP_046357220.1 or WP_046358230.1

28. N-Acetyl-D-glucosamine(anhydrous)N-Acetylmuramyl-tripeptide amidase (periplasm)
   N-Acetyl-D-glucosamine(anhydrous)N-Acetylmuramyl-tripeptide + H2O → L-alanine-D-glutamate-meso-2,6-diaminoheptanedioate + N-Acetyl-D-glucosamine(anhydrous)N-Acetylmuramic acid  (periplasm)
   Genes: WP_046356955.1

29. GlcNAc-anhMurNAc tripeptide transport in via proton symport (periplasm)
   N-Acetyl-D-glucosamine(anhydrous)N-Acetylmuramyl-tripeptide [periplasm] + H+ [periplasm] → N-Acetyl-D-glucosamine(anhydrous)N-Acetylmuramyl-tripeptide [cytosol] + H+ [cytosol]
   Genes: WP_046354412.1

30. Murein lytic transglycosylase (murein3p3p) (periplasm)
   Two linked disacharide tripeptide murein units (uncrosslinked, middle of chain) → 2 N-Acetyl-D-glucosamine(anhydrous)N-Acetylmuramyl-tripeptide  (periplasm)
   Genes: WP_046354355.1 or WP_046354463.1 or WP_046356057.1 or WP_046357220.1 or WP_046358230.1

Genes: WP_046354043.1, WP_052961107.1, WP_046356872.1, WP_046356955.1, WP_046354412.1, WP_052961010.1, WP_046358238.1, WP_046358106.1, WP_046356422.1, WP_046356612.1, WP_046357023.1, WP_046357433.1, WP_052960818.1, WP_080928323.1, WP_080928378.1, WP_046354355.1, WP_046354463.1, WP_046356057.1, WP_046357220.1, WP_046358230.1, WP_046354197.1